AMP biosynthesis via salvage pathway in Aedoeadaptatus coxii

Class: Purine metabolism. Proteins placed by automatic annotation (unreviewed entries).

Sub-pathway: AMP from ADP
Step 1 of 1: adenylate kinase (EC 2.7.4.3). Genes: adk (HMPREF1863_01437, A0A134AC99)
  AMP + ATP = 2 ADP [RHEA:12973]

Sub-pathway: AMP from adenine
Step 1 of 1: adenine phosphoribosyltransferase (EC 2.4.2.7). Genes: apt (HMPREF1863_00357, A0A134AKF6)
  AMP + diphosphate = 5-phospho-alpha-D-ribose 1-diphosphate + adenine [RHEA:16609]
